Lipoic acid metabolism - Serratia nematodiphila
KEGG pathway snem00785
Organism: Serratia nematodiphila (Prokaryotes > Bacteria > Enterobacteria > Serratia)
The steps and any description are KEGG's general ones. This genome's genes are matched to them by orthology.
Class: Metabolism > Metabolism of cofactors and vitamins

Pyruvate oxidation, pyruvate => acetyl-CoA (module M00307, complete in this genome):
(1) Pyruvate + Thiamin diphosphate => 2-(alpha-Hydroxyethyl)thiamine diphosphate. Pyruvate + Thiamin diphosphate <=> 2-(alpha-Hydroxyethyl)thiamine diphosphate + CO2 (R00014, EC 1.2.4.1). Catalysed by pyruvate dehydrogenase E1 component: aceE (NLX84_20900).
(2) 2-(alpha-Hydroxyethyl)thiamine diphosphate + Enzyme N6-(lipoyl)lysine <=> [Dihydrolipoyllysine-residue acetyltransferase] S-acetyldihydrolipoyllysine + Thiamin diphosphate (R03270, EC 1.2.4.1). Catalysed by pyruvate dehydrogenase E1 component: aceE.
(3) [Dihydrolipoyllysine-residue acetyltransferase] S-acetyldihydrolipoyllysine => Acetyl-CoA + Enzyme N6-(dihydrolipoyl)lysine. Acetyl-CoA + Enzyme N6-(dihydrolipoyl)lysine <=> CoA + [Dihydrolipoyllysine-residue acetyltransferase] S-acetyldihydrolipoyllysine (R02569, EC 2.3.1.12). Catalysed by pyruvate dehydrogenase E2 component (dihydrolipoyllysine-residue acetyltransferase): aceF (NLX84_20895).
* Alternative to steps 1-3: Pyruvate => Acetyl-CoA. Pyruvate + CoA + NAD+ <=> Acetyl-CoA + CO2 + NADH + H+ (R00209, EC 1.2.1.104). Catalysed by pyruvate dehydrogenase E1 component: aceE; dihydrolipoyl dehydrogenase: lpdA (NLX84_20890), NLX84_24205; pyruvate dehydrogenase E2 component (dihydrolipoyllysine-residue acetyltransferase): aceF. Alternatively: 2 Reduced ferredoxin + Acetyl-CoA + CO2 + 2 H+ <=> 2 Oxidized ferredoxin + Pyruvate + CoA (R01196, EC 1.2.7.1). Catalysed by pyruvate-ferredoxin/flavodoxin oxidoreductase: nifJ (NLX84_13110). Alternatively: Pyruvate + CoA + Oxidized flavodoxin <=> Acetyl-CoA + CO2 + Reduced flavodoxin (R10866, EC 1.2.8.1). Catalysed by pyruvate-ferredoxin/flavodoxin oxidoreductase: nifJ.
(4) Enzyme N6-(dihydrolipoyl)lysine <=> Enzyme N6-(lipoyl)lysine. Enzyme N6-(dihydrolipoyl)lysine + NAD+ <=> Enzyme N6-(lipoyl)lysine + NADH + H+ (R07618, EC 1.8.1.4). Catalysed by dihydrolipoyl dehydrogenase: lpdA, NLX84_24205.

Lipoic acid biosynthesis, plants and bacteria, octanoyl-ACP => dihydrolipoyl-E2/H (module M00881, complete in this genome):
(1) Octanoyl-[acp] => [Lipoyl-carrier protein E2]-N6-octanoyl-L-lysine. Octanoyl-[acp] + Lipoyl-carrier protein E2 <=> [Lipoyl-carrier protein E2]-N6-octanoyl-L-lysine + Acyl-carrier protein (R12427, EC 2.3.1.181). Catalysed by lipoyl(octanoyl) transferase: lipB (NLX84_05750).
(2) [Lipoyl-carrier protein E2]-N6-octanoyl-L-lysine => Enzyme N6-(dihydrolipoyl)lysine. [Lipoyl-carrier protein E2]-N6-octanoyl-L-lysine + [Fe-S] cluster scaffold protein carrying a [4Fe-4S]2+ cluster + 2 S-Adenosyl-L-methionine + 2 Reduced [2Fe-2S] ferredoxin + 8 H+ <=> Enzyme N6-(dihydrolipoyl)lysine + [Fe-S] cluster scaffold protein + 2 Hydrogen sulfide + 4 Fe2+ + 2 L-Methionine + 2 5'-Deoxyadenosine + 2 Oxidized [2Fe-2S] ferredoxin (R12423, EC 2.8.1.8). Catalysed by lipoyl synthase: lipA (NLX84_05745).
(3) From the substrate of step 1: Octanoyl-[acp] => [Glycine cleavage system H]-N6-octanoyl-L-lysine. Octanoyl-[acp] + Glycine cleavage system H <=> [Glycine cleavage system H]-N6-octanoyl-L-lysine + Acyl-carrier protein (R12428, EC 2.3.1.181). Catalysed by lipoyl(octanoyl) transferase: lipB.
(4) [Glycine cleavage system H]-N6-octanoyl-L-lysine => Dihydrolipoylprotein. [Glycine cleavage system H]-N6-octanoyl-L-lysine + [Fe-S] cluster scaffold protein carrying a [4Fe-4S]2+ cluster + 2 S-Adenosyl-L-methionine + 2 Reduced [2Fe-2S] ferredoxin + 8 H+ <=> Dihydrolipoylprotein + [Fe-S] cluster scaffold protein + 2 Hydrogen sulfide + 4 Fe2+ + 2 L-Methionine + 2 5'-Deoxyadenosine + 2 Oxidized [2Fe-2S] ferredoxin (R12424, EC 2.8.1.8). Catalysed by lipoyl synthase: lipA.

Glycine cleavage system (module M00621, complete in this genome):
(1) Glycine + Lipoylprotein <=> [Protein]-S8-aminomethyldihydrolipoyllysine + CO2 (R03425, EC 1.4.4.2). Catalysed by glycine cleavage system P protein (glycine dehydrogenase): gcvP (NLX84_20400).
(2) [Protein]-S8-aminomethyldihydrolipoyllysine + Tetrahydrofolate <=> Dihydrolipoylprotein + 5,10-Methylenetetrahydrofolate + Ammonia (R04125, EC 2.1.2.10). Catalysed by glycine cleavage system T protein (aminomethyltransferase): gcvT (NLX84_20410).
(3) Dihydrolipoylprotein <=> Lipoylprotein. Dihydrolipoylprotein + NAD+ <=> Lipoylprotein + NADH + H+ (R03815, EC 1.8.1.4). Catalysed by dihydrolipoyl dehydrogenase: lpdA, NLX84_24205.
(4) From the substrate of step 2: Glycine + Tetrahydrofolate => Ammonia + 5,10-Methylenetetrahydrofolate. Glycine + Tetrahydrofolate + NAD+ <=> 5,10-Methylenetetrahydrofolate + Ammonia + CO2 + NADH + H+ (R01221, EC 1.4.1.27). Catalysed by glycine cleavage system P protein (glycine dehydrogenase): gcvP; dihydrolipoyl dehydrogenase: lpdA, NLX84_24205; glycine cleavage system T protein (aminomethyltransferase): gcvT; glycine cleavage system H protein: gcvH (NLX84_20405).

Further reactions:
* 2-Oxoglutarate + Thiamin diphosphate => 3-Carboxy-1-hydroxypropyl-ThPP. 2-Oxoglutarate + Thiamin diphosphate <=> 3-Carboxy-1-hydroxypropyl-ThPP + CO2 (R00621, EC 1.2.4.2). Catalysed by 2-oxoglutarate dehydrogenase E1 component: sucA (NLX84_06120).
* 3-Carboxy-1-hydroxypropyl-ThPP + Enzyme N6-(lipoyl)lysine <=> [Dihydrolipoyllysine-residue succinyltransferase] S-succinyldihydrolipoyllysine + Thiamin diphosphate (R03316, EC 1.2.4.2). Catalysed by 2-oxoglutarate dehydrogenase E1 component: sucA.
* [Dihydrolipoyllysine-residue succinyltransferase] S-glutaryldihydrolipoyllysine => Enzyme N6-(dihydrolipoyl)lysine + Glutaryl-CoA. Glutaryl-CoA + Enzyme N6-(dihydrolipoyl)lysine <=> CoA + [Dihydrolipoyllysine-residue succinyltransferase] S-glutaryldihydrolipoyllysine (R02571, EC 2.3.1.61). Catalysed by 2-oxoglutarate dehydrogenase E2 component (dihydrolipoamide succinyltransferase): odhB (NLX84_06125).
* [Dihydrolipoyllysine-residue succinyltransferase] S-succinyldihydrolipoyllysine => Succinyl-CoA + Enzyme N6-(dihydrolipoyl)lysine. Succinyl-CoA + Enzyme N6-(dihydrolipoyl)lysine <=> CoA + [Dihydrolipoyllysine-residue succinyltransferase] S-succinyldihydrolipoyllysine (R02570, EC 2.3.1.61). Catalysed by 2-oxoglutarate dehydrogenase E2 component (dihydrolipoamide succinyltransferase): odhB.
* (R)-Lipoate => Lipoyl-AMP. ATP + (R)-Lipoate <=> Diphosphate + Lipoyl-AMP (R07770, EC 6.3.1.20). Catalysed by lipoate---protein ligase: NLX84_11025.
* Octanoic acid => [Lipoyl-carrier protein E2]-N6-octanoyl-L-lysine. ATP + Octanoic acid + Lipoyl-carrier protein E2 <=> [Lipoyl-carrier protein E2]-N6-octanoyl-L-lysine + AMP + Diphosphate (R12429, EC 6.3.1.20). Catalysed by lipoate---protein ligase: NLX84_11025.
* (R)-Lipoate => Lipoylprotein. ATP + (R)-Lipoate + Glycine cleavage system H <=> Lipoylprotein + AMP + Diphosphate (R12433, EC 6.3.1.20). Catalysed by lipoate---protein ligase: NLX84_11025.
* Dihydrolipoate => Dihydrolipoyl-AMP. ATP + Dihydrolipoate <=> Dihydrolipoyl-AMP + Diphosphate (R12434). Catalysed by lipoate---protein ligase: NLX84_11025.
* (R)-Lipoate => Enzyme N6-(lipoyl)lysine. ATP + (R)-Lipoate + Lipoyl-carrier protein E2 <=> Enzyme N6-(lipoyl)lysine + AMP + Diphosphate (R12449, EC 6.3.1.20). Catalysed by lipoate---protein ligase: NLX84_11025.

Modules complete in this genome:
* Glycine cleavage system (M00621)
* Pyruvate oxidation, pyruvate => acetyl-CoA (M00307)
* Lipoic acid biosynthesis, plants and bacteria, octanoyl-ACP => dihydrolipoyl-E2/H (M00881)
